Path2Models BMID000000142380: Biotin metabolism
Organism: uncultured Sulfuricurvum sp. RIFRC-1
16 reactions and 10 genes.
The model assigns no subsystems; reactions are grouped by the KEGG pathway of their KEGG reaction, so a group may be only a fragment of its pathway. Arrows are two-way because the pipeline did not curate directions.

1. Biotinyl-5'-AMP:apo-[carboxylase] ligase (AMP-forming), EC 6.3.4.10, 6.3.4.11, 6.3.4.15, 6.3.4.9
   H(+) + AMP + Holo-[carboxylase] ⇌ biotinyl-5'-AMP + Apo-[carboxylase]  (intracellular)
   Genes: B649_08330
   KEGG R05145

2. biotin:CoA ligase (AMP-forming), EC 6.2.1.11, 6.3.4.10, 6.3.4.11, 6.3.4.15, 6.3.4.9
   H(+) + ATP + biotin ⇌ diphosphate(3-) + biotinyl-5'-AMP  (intracellular)
   Genes: B649_08330
   KEGG R01074

3. 7,8-Diaminononanoate:carbon-dioxide cyclo-ligase, EC 6.3.3.3
   3 H(+) + dethiobiotin(1-) + ADP + phosphate ⇌ 7,8-diaminononanoate cation + CO(2) + ATP  (intracellular)
   Genes: B649_09235
   KEGG R03182

4. 6-Carboxyhexanoyl-CoA:L-alanine C-carboxyhexanoyltransferase (decarboxylating), EC 2.3.1.47
   H(+) + L-alanine zwitterion + pimeloyl-CoA(5-) ⇌ 8-amino-7-oxononanoic acid zwitterion + CoA + CO(2)  (intracellular)
   Genes: B649_10500
   KEGG R03210

5. S-Adenosyl-L-methionine:8-amino-7-oxononanoate aminotransferase, EC 2.6.1.62
   8-amino-7-oxononanoic acid zwitterion + S-adenosyl-L-methionine ⇌ 7,8-diaminononanoate cation + S-adenosyl-4-methylthio-2-oxobutanoate  (intracellular)
   Genes: B649_07765
   KEGG R03231

6. RXN-11484.c, EC 2.3.1.47
   8-amino-7-oxononanoic acid zwitterion + CO(2) + holo-[acyl-carrier protein] ⇌ Pimelyl-[acyl-carrier protein] + L-alanine zwitterion  (intracellular)
   Genes: B649_10500
   KEGG R10124

7. glutaryl-[acp]-methyl-ester:malonyl-[acyl-carrier protein] C-acyltransferase (decarboxylating), EC 2.3.1.179, 2.3.1.41
   CO(2) + holo-[acyl-carrier protein] + 3-Ketopimeloyl-[acp] methyl ester ⇌ carboxyacetyl-[acyl-carrier protein] + Glutaryl-[acp] methyl ester  (intracellular)
   Genes: B649_01655
   KEGG R10119

8. glutaryl-[acp]-methyl-ester:NADP+ oxidoreductase, EC 1.3.1.10
   H(+) + NADPH + Enoylglutaryl-[acp] methyl ester ⇌ NADP(+) + Glutaryl-[acp] methyl ester  (intracellular)
   Genes: B649_01265
   KEGG R10118

9. 3-hydroxyglutaryl-[acp]-methyl-ester:NADP+ oxidoreductase, EC 1.1.1.100
   H(+) + NADPH + 3-Ketoglutaryl-[acp] methyl ester ⇌ NADP(+) + 3-Hydroxyglutaryl-[acp] methyl ester  (intracellular)
   Genes: B649_01645
   KEGG R10116

10. 3-hydroxyglutaryl-[acp]-methyl-ester hydro-lyase, EC 4.2.1.59
   H2O + Enoylglutaryl-[acp] methyl ester ⇌ 3-Hydroxyglutaryl-[acp] methyl ester  (intracellular)
   Genes: B649_03535
   KEGG R10117

11. 3-hydroxypimeloyl-[acp]-methyl-ester:NADP+ oxidoreductase, EC 1.1.1.100
   H(+) + NADPH + 3-Ketopimeloyl-[acp] methyl ester ⇌ NADP(+) + 3-Hydroxypimeloyl-[acp] methyl ester  (intracellular)
   Genes: B649_01645
   KEGG R10120

12. 3-hydroxypimeloyl-[acp]-methyl-ester hydro-lyase, EC 4.2.1.59
   H2O + Enoylpimeloyl-[acp] methyl ester ⇌ 3-Hydroxypimeloyl-[acp] methyl ester  (intracellular)
   Genes: B649_03535
   KEGG R10121

13. pimelyl-[acyl-carrier protein]-methyl-ester:NADP+ oxidoreductase, EC 1.3.1.10
   H(+) + NADPH + Enoylpimeloyl-[acp] methyl ester ⇌ Pimelyl-[acyl-carrier protein] methyl ester + NADP(+)  (intracellular)
   Genes: B649_01265
   KEGG R10122

14. S-adenosyl-L-methionine:malonyl-CoA O-methyltransferase, EC 2.1.1.197
   H(+) + S-adenosyl-L-homocysteine + Malonyl-[acp] methyl ester ⇌ S-adenosyl-L-methionine + carboxyacetyl-[acyl-carrier protein]  (intracellular)
   Genes: B649_11600
   KEGG R09543

15. dethiobiotin:sulfur sulfurtransferase, EC 2.8.1.6
   2 H(+) + dethiobiotin(1-) + 2 S-adenosyl-L-methionine + 2 e(-) + a sulfur acceptor ⇌ biotin + 2 5'-deoxyadenosine + 2 L-methionine zwitterion  (intracellular)
   Genes: B649_00635
   KEGG R01078

16. malonyl-[acyl-carrier protein]-methyl-ester:malonyl-[acyl-carrier protein] C-acyltransferase, EC 2.3.1.179, 2.3.1.41
   CO(2) + holo-[acyl-carrier protein] + 3-Ketoglutaryl-[acp] methyl ester ⇌ carboxyacetyl-[acyl-carrier protein] + Malonyl-[acp] methyl ester  (intracellular)
   Genes: B649_01655
   KEGG R10115

Genes: B649_08330, B649_00635, B649_09235, B649_07765, B649_10500, B649_11600, B649_01645, B649_03535, B649_01265, B649_01655